KDO(2)-lipid A biosynthesis in Bradyrhizobium uaiense

Class: Glycolipid biosynthesis. Proteins placed by automatic annotation (unreviewed entries).

Other members. Genes: acpP (FNJ47_17960, A0A6P1BGT0)
